ZNF707: predicted functional interactions
Reactome functional interaction network. Organism: Homo sapiens.

- ZNF707 has a predicted functional interaction (classifier score) with MTF1 (0.90), RBAK (0.91), SP6 (0.89), SP7 (0.89), SP8 (0.89), SP9 (0.89), TCEA2 (0.91), TCEA3 (0.89), VEZF1 (0.89), ZBTB24 (0.88), ZBTB41 (0.89), ZBTB7B (0.89), ZFP2 (0.89), ZFP41 (0.90), ZFP57 (0.89), ZFP69 (0.89), ZFP69B (0.89), ZKSCAN1 (0.89), ZKSCAN2 (0.88), ZKSCAN4 (0.89), ZNF10 (0.89), ZNF101 (0.91), ZNF124 (0.91), ZNF14 (0.90), ZNF142 (0.91), ZNF165 (0.89), ZNF169 (0.89), ZNF180 (0.89), ZNF20 (0.91), ZNF202 (0.88), ZNF232 (0.89), ZNF248 (0.89), ZNF25 (0.89), ZNF263 (0.89), ZNF266 (0.89), ZNF273 (0.96), ZNF275 (0.89), ZNF316 (0.96), ZNF32 (0.89), ZNF324 (0.96), ZNF329 (0.89), ZNF337 (0.89), ZNF343 (0.89), ZNF358 (0.89), ZNF362 (0.89), ZNF394 (0.89), ZNF397 (0.91), ZNF398 (0.89), ZNF404 (0.89), ZNF408 (0.91), ZNF417 (0.88), ZNF418 (0.89), ZNF425 (0.89), ZNF426 (0.90), ZNF433 (0.89), ZNF436 (0.89), ZNF439 (0.91), ZNF44 (0.89), ZNF440 (0.91), ZNF441 (0.89), ZNF442 (0.89), ZNF443 (0.89), ZNF445 (0.93), ZNF449 (0.89), ZNF48 (0.89), ZNF491 (0.89), ZNF517 (0.91), ZNF519 (0.89), ZNF529 (0.89), ZNF549 (0.89), ZNF550 (0.91), ZNF554 (0.89), ZNF555 (0.89), ZNF556 (0.89), ZNF557 (0.89), ZNF558 (0.89), ZNF559 (0.91), ZNF560 (0.89), ZNF563 (0.89), ZNF566 (0.91), ZNF57 (0.89), ZNF575 (0.89), ZNF579 (0.93), ZNF581 (0.88), ZNF582 (0.91), ZNF596 (0.89), ZNF597 (0.89), ZNF599 (0.89), ZNF607 (0.88), ZNF614 (0.91), ZNF619 (0.89), ZNF620 (0.89), ZNF625 (0.89), ZNF627 (0.89), ZNF646 (0.88), ZNF660 (0.89), ZNF664 (0.89), ZNF669 (0.89), ZNF670 (0.88), ZNF674 (0.89), ZNF679 (0.91), ZNF684 (0.89), ZNF687 (0.90), ZNF689 (0.96), ZNF69 (0.89), ZNF692 (0.89), ZNF696 (0.96), ZNF697 (0.89), ZNF7 (0.91), ZNF70 (0.89), ZNF700 (0.89), ZNF705A (0.89), ZNF705G (0.89), ZNF709 (0.89), ZNF729 (0.89), ZNF747 (0.91), ZNF749 (0.89), ZNF75A (0.89), ZNF76 (0.92), ZNF764 (0.91), ZNF77 (0.89), ZNF774 (0.89), ZNF778 (0.89), ZNF785 (0.89), ZNF79 (0.89), ZNF791 (0.89), ZNF793 (0.89), ZNF799 (0.89), ZNF80 (0.89), ZNF823 (0.89), ZNF829 (0.89), ZNF83 (0.89), ZNF844 (0.89), ZNF846 (0.89), ZNF875 (0.89), ZNF878 (0.88), ZNF883 (0.89), ZNF891 (0.89), ZNF92 (0.94), ZSCAN16 (0.89), ZSCAN22 (0.91), ZSCAN5B (0.88), ZSCAN9 (0.89).